MapMan bin: Solute transport > carrier-mediated transport > MFS superfamily > SP family > monosaccharide transporter (STP)
Species: Marchantia polymorpha
Database: MapMan bin assignment (MapMan store resource 538)
Identifier: 24.2.2.1.6
Parent bin: Solute transport > carrier-mediated transport > MFS superfamily > SP family

Genes assigned to this bin (9):
mapoly0027s0088, mapoly0002s0113, mapoly0001s0269, mapoly0103s0025, mapoly0002s0114, mapoly0050s0068, mapoly0049s0097, mapoly0175s0014, mapoly0064s0005
